Pathway: Glycerolipid metabolism - Chlorobium phaeobacteroides BS1
KEGG pathway cpb00561
Organism: Chlorobium phaeobacteroides BS1 (Prokaryotes > Bacteria > Chlorobiota > Chlorobium)
The steps and any description are KEGG's general ones. This genome's genes are matched to them by orthology.
Class: Metabolism > Lipid metabolism

[Reactions]
* 1-Acyl-sn-glycerol 3-phosphate => Phosphatidate. Phosphatidate + CoA <=> 1-Acyl-sn-glycerol 3-phosphate + Acyl-CoA (R02241, EC 2.3.1.51). Catalysed by 1-acyl-sn-glycerol-3-phosphate acyltransferase: Cphamn1_0294, Cphamn1_1225.
* Glycerol => sn-Glycerol 3-phosphate. ATP + Glycerol <=> ADP + sn-Glycerol 3-phosphate (R00847, EC 2.7.1.30). Catalysed by glycerol kinase: Cphamn1_0962.
* Acyl phosphate + sn-Glycerol 3-phosphate => 1-Acyl-sn-glycerol 3-phosphate. Acyl phosphate + sn-Glycerol 3-phosphate <=> 1-Acyl-sn-glycerol 3-phosphate + Orthophosphate (R12241, EC 2.3.1.275). Catalysed by acyl phosphate:glycerol-3-phosphate acyltransferase: Cphamn1_2443.
* D-Glyceraldehyde <=> D-Glycerate. D-Glyceraldehyde + NAD+ + H2O <=> D-Glycerate + NADH + H+ (R01752, EC 1.2.1.3). Catalysed by aldehyde dehydrogenase (NAD+): Cphamn1_2121.
* Acyl-[acyl-carrier protein] => Acyl phosphate. Acyl-[acyl-carrier protein] + Orthophosphate <=> Acyl phosphate + Acyl-carrier protein (R12240, EC 2.3.1.274). Catalysed by phosphate acyltransferase: Cphamn1_0183.
